# Pentose phosphate pathway - Undibacterium sp. KW1
KEGG pathway und00030
Organism: Undibacterium sp. KW1 (Prokaryotes > Bacteria > Betaproteobacteria > Undibacterium)
Genes are placed on KEGG's reference pathway by orthology. The organism may not use every step.
Class: Metabolism > Carbohydrate metabolism

The pentose phosphate pathway is a process of glucose turnover that produces NADPH as reducing equivalents and pentoses as essential parts of nucleotides. There are two different phases in the pathway. One is irreversible oxidative phase in which glucose-6P is converted to ribulose-5P by oxidative decarboxylation, and NADPH is generated. The other is reversible non-oxidative phase in which phosphorylated sugars are interconverted to generate xylulose-5P, ribulose-5P, and ribose-5P. Phosphoribosyl pyrophosphate (PRPP) formed from ribose-5P is an activated compound used in the biosynthesis of histidine and purine/pyrimidine nucleotides. This pathway map also shows the Entner-Doudoroff pathway where 6-P-gluconate is dehydrated and then cleaved into pyruvate and glyceraldehyde-3P.

## Pentose phosphate pathway, non-oxidative phase, fructose-6P => ribose-5P (module M00007, complete in this genome)
1) D-Fructose 6-phosphate + D-Glyceraldehyde 3-phosphate <=> D-Erythrose 4-phosphate + D-Xylulose 5-phosphate (R01067, EC 2.2.1.1). Catalysed by transketolase: tktA (UNDKW_1818).
2) D-Erythrose 4-phosphate + D-Fructose 6-phosphate <=> Sedoheptulose 7-phosphate + D-Glyceraldehyde 3-phosphate. Sedoheptulose 7-phosphate + D-Glyceraldehyde 3-phosphate <=> D-Erythrose 4-phosphate + D-Fructose 6-phosphate (R08575, EC 2.2.1.2). Catalysed by transaldolase: tal (UNDKW_1850).
3) Sedoheptulose 7-phosphate + D-Glyceraldehyde 3-phosphate <=> D-Ribose 5-phosphate + D-Xylulose 5-phosphate (R01641, EC 2.2.1.1). Catalysed by transketolase: tktA.
4) D-Xylulose 5-phosphate <=> D-Ribulose 5-phosphate. D-Ribulose 5-phosphate <=> D-Xylulose 5-phosphate (R01529, EC 5.1.3.1). Catalysed by ribulose-phosphate 3-epimerase: rpe (UNDKW_4833).
5) D-Ribulose 5-phosphate <=> D-Ribose 5-phosphate. D-Ribose 5-phosphate <=> D-Ribulose 5-phosphate (R01056, EC 5.3.1.6). Catalysed by ribose 5-phosphate isomerase A: rpiA (UNDKW_2830).

## Entner-Doudoroff pathway, glucose-6P => glyceraldehyde-3P + pyruvate (module M00008, complete in this genome)
1) beta-D-Glucose 6-phosphate => D-Glucono-1,5-lactone 6-phosphate. beta-D-Glucose 6-phosphate + NADP+ <=> D-Glucono-1,5-lactone 6-phosphate + NADPH + H+ (R02736, EC 1.1.1.363, 1.1.1.49). Catalysed by glucose-6-phosphate 1-dehydrogenase: zwf (UNDKW_3241).
2) D-Glucono-1,5-lactone 6-phosphate => 6-Phospho-D-gluconate. D-Glucono-1,5-lactone 6-phosphate + H2O <=> 6-Phospho-D-gluconate (R02035, EC 3.1.1.31). Catalysed by 6-phosphogluconolactonase: pgl (UNDKW_3242).
3) 6-Phospho-D-gluconate => 2-Dehydro-3-deoxy-6-phospho-D-gluconate. 6-Phospho-D-gluconate <=> 2-Dehydro-3-deoxy-6-phospho-D-gluconate + H2O (R02036, EC 4.2.1.12). Catalysed by phosphogluconate dehydratase: edd (UNDKW_3240).
4) 2-Dehydro-3-deoxy-6-phospho-D-gluconate <=> D-Glyceraldehyde 3-phosphate + Pyruvate (R05605, EC 4.1.2.14). Catalysed by 2-dehydro-3-deoxyphosphogluconate aldolase / (4S)-4-hydroxy-2-oxoglutarate aldolase: eda (UNDKW_3239).

## Pentose phosphate pathway (Pentose phosphate cycle) (module M00004, partly present)
1) beta-D-Glucose 6-phosphate => D-Glucono-1,5-lactone 6-phosphate. Reaction R02736 (zwf), as in step 1 of module M00008. Alternatively: beta-D-Glucose 6-phosphate + NAD+ <=> D-Glucono-1,5-lactone 6-phosphate + NADH + H+ (R10907, EC 1.1.1.363). Catalysed by glucose-6-phosphate 1-dehydrogenase: zwf.
2) D-Glucono-1,5-lactone 6-phosphate => 6-Phospho-D-gluconate. Reaction R02035 (pgl), as in step 2 of module M00008.
3) 6-Phospho-D-gluconate => D-Ribulose 5-phosphate. Reaction R01528 or R10221. No gene is listed for this step.
4) D-Ribulose 5-phosphate <=> D-Xylulose 5-phosphate. Reaction R01529 (rpe), as in step 4 of module M00007.
5) From the product of step 3: D-Ribulose 5-phosphate <=> D-Ribose 5-phosphate. Reaction R01056 (rpiA), as in step 5 of module M00007.
6) D-Ribose 5-phosphate + D-Xylulose 5-phosphate <=> Sedoheptulose 7-phosphate + D-Glyceraldehyde 3-phosphate. Reaction R01641 (tktA), as in step 3 of module M00007.
7) Sedoheptulose 7-phosphate + D-Glyceraldehyde 3-phosphate <=> D-Erythrose 4-phosphate + D-Fructose 6-phosphate. Reaction R08575 (tal), as in step 2 of module M00007.
8) D-Erythrose 4-phosphate + D-Xylulose 5-phosphate <=> D-Fructose 6-phosphate + D-Glyceraldehyde 3-phosphate. Reaction R01067 (tktA), as in step 1 of module M00007.
9) D-Fructose 6-phosphate <=> alpha-D-Glucose 6-phosphate. alpha-D-Glucose 6-phosphate <=> D-Fructose 6-phosphate (R13199, EC 5.3.1.9). Catalysed by glucose-6-phosphate isomerase: pgi (UNDKW_1012), pgi (UNDKW_3238).
10) alpha-D-Glucose 6-phosphate <=> beta-D-Glucose 6-phosphate (R02739, EC 5.3.1.9). Catalysed by glucose-6-phosphate isomerase: pgi.

## Formaldehyde assimilation, ribulose monophosphate pathway (module M00345, partly present)
1) D-Ribulose 5-phosphate + Formaldehyde <=> D-arabino-Hex-3-ulose 6-phosphate. Reaction R05338. No gene is listed for this step.
2) D-arabino-Hex-3-ulose 6-phosphate <=> D-Fructose 6-phosphate. Reaction R05339. No gene is listed for this step.
3) D-Fructose 6-phosphate => D-Fructose 1,6-bisphosphate. ATP + D-Fructose 6-phosphate <=> ADP + D-Fructose 1,6-bisphosphate (R00756, EC 2.7.1.11). Catalysed by ATP-dependent phosphofructokinase / diphosphate-dependent phosphofructokinase: UNDKW_0387.
4) D-Fructose 1,6-bisphosphate <=> D-Glyceraldehyde 3-phosphate. D-Fructose 1,6-bisphosphate <=> Glycerone phosphate + D-Glyceraldehyde 3-phosphate (R01068, EC 4.1.2.13). Catalysed by fructose-bisphosphate aldolase, class II: cbbA (UNDKW_3795).

## Further reactions
- D-Ribose 5-phosphate <=> 5-Phospho-alpha-D-ribose 1-diphosphate. ATP + D-Ribose 5-phosphate <=> AMP + 5-Phospho-alpha-D-ribose 1-diphosphate (R01049, EC 2.7.6.1). Catalysed by ribose-phosphate pyrophosphokinase: prsA (UNDKW_0633).
- D-Fructose 6-phosphate <=> D-Fructose 1,6-bisphosphate. Diphosphate + D-Fructose 6-phosphate <=> Orthophosphate + D-Fructose 1,6-bisphosphate (R00764, EC 2.7.1.90). Catalysed by ATP-dependent phosphofructokinase / diphosphate-dependent phosphofructokinase: UNDKW_0387.
- D-Fructose 1,6-bisphosphate => D-Fructose 6-phosphate. D-Fructose 1,6-bisphosphate + H2O <=> D-Fructose 6-phosphate + Orthophosphate (R00762, EC 3.1.3.11). Catalysed by fructose-1,6-bisphosphatase I: fbp (UNDKW_3250).
- alpha-D-Glucose 6-phosphate <=> beta-D-Fructose 6-phosphate (R02740, EC 5.3.1.9). Catalysed by glucose-6-phosphate isomerase: pgi.
- D-Gluconic acid <=> 2-Keto-D-gluconic acid. D-Gluconic acid + NADP+ <=> 2-Keto-D-gluconic acid + NADPH + H+ (R01739, EC 1.1.1.215). Catalysed by glyoxylate/hydroxypyruvate/2-ketogluconate reductase: UNDKW_2834.
- D-Glycerate => 2-Phospho-D-glycerate. D-Glycerate + ATP <=> 2-Phospho-D-glycerate + ADP (R08572, EC 2.7.1.165). Catalysed by glycerate 2-kinase: UNDKW_5678.
- D-Ribose <=> D-Ribose 5-phosphate. ATP + D-Ribose <=> ADP + D-Ribose 5-phosphate (R01051, EC 2.7.1.15). Catalysed by ribokinase: rbsK (UNDKW_0576).
- alpha-D-Ribose 1-phosphate <=> D-Ribose 5-phosphate (R01057, EC 5.4.2.2). Catalysed by phosphomannomutase / phosphoglucomutase: UNDKW_4622.
- 2-Deoxy-D-ribose 5-phosphate <=> D-Glyceraldehyde 3-phosphate. 2-Deoxy-D-ribose 5-phosphate <=> D-Glyceraldehyde 3-phosphate + Acetaldehyde (R01066, EC 4.1.2.4). Catalysed by deoxyribose-phosphate aldolase: deoC (UNDKW_0095).
- Deoxyribose <=> 2-Deoxy-D-ribose 5-phosphate. 2-Deoxy-D-ribose 5-phosphate + ADP <=> Deoxyribose + ATP (R02750, EC 2.7.1.15). Catalysed by ribokinase: rbsK.

## Compounds on the reference map, across all species
Pyruvate; D-Glucose; D-Fructose 6-phosphate; D-Ribose 5-phosphate; D-Glyceraldehyde 3-phosphate; 5-Phospho-alpha-D-ribose 1-diphosphate; D-Ribose; 3-Phospho-D-glycerate; D-Glucono-1,5-lactone; D-Ribulose 5-phosphate; 2-Dehydro-3-deoxy-D-gluconate; beta-D-Glucose; D-Xylulose 5-phosphate; D-Gluconic acid; D-Glycerate; D-Erythrose 4-phosphate; 6-Phospho-D-gluconate; D-Fructose 1,6-bisphosphate; D-Glyceraldehyde; alpha-D-Ribose 1-phosphate; 2-Phospho-D-glycerate; alpha-D-Glucose 6-phosphate; 2-Deoxy-D-ribose 1-phosphate; 2-Deoxy-D-ribose 5-phosphate; D-Ribose 1,5-bisphosphate; beta-D-Glucose 6-phosphate; D-Ribulose 1,5-bisphosphate; 6-Phospho-2-dehydro-D-gluconate; D-Glucono-1,5-lactone 6-phosphate; Deoxyribose; Sedoheptulose; 2-Amino-2-deoxy-D-gluconate; 2-Dehydro-3-deoxy-6-phospho-D-gluconate; Sedoheptulose 7-phosphate; D-arabino-Hex-3-ulose 6-phosphate; 2-Keto-D-gluconic acid; D-Glucosaminate-6-phosphate

## Modules complete in this genome
- PRPP biosynthesis, ribose-5P => PRPP (M00005)
- Pentose phosphate pathway, non-oxidative phase, fructose-6P => ribose-5P (M00007)
- Entner-Doudoroff pathway, glucose-6P => glyceraldehyde-3P + pyruvate (M00008)

## Related pathways
- Glycolysis / Gluconeogenesis; Pentose and glucuronate interconversions; Galactose metabolism; Purine metabolism; Pyrimidine metabolism; Histidine metabolism; Glyoxylate and dicarboxylate metabolism; Vitamin B6 metabolism
